Protoporphyrin-IX biosynthesis in Corynebacterium terpenotabidum Y-11

Class: Porphyrin-containing compound metabolism. Proteins placed by automatic annotation (unreviewed entries).

Sub-pathway: 5-aminolevulinate from L-glutamyl-tRNA(Glu)
Step 1 of 2: glutamyl-tRNA reductase (EC 1.2.1.70). Genes: hemA (A606_10135, S4XGJ9)
  (S)-4-amino-5-oxopentanoate + tRNA(Glu) + NADP(+) = L-glutamyl-tRNA(Glu) + NADPH + H(+) [RHEA:12344]
Step 2 of 2: glutamate-1-semialdehyde 2,1-aminomutase (EC 5.4.3.8). Genes: hemL (A606_10090, S4XET6)
  (S)-4-amino-5-oxopentanoate = 5-aminolevulinate [RHEA:14265]

Sub-pathway: coproporphyrinogen-III from 5-aminolevulinate
Step 1 of 4: porphobilinogen synthase (EC 4.2.1.24). Genes: A606_10110 (S4XGJ4)
  2 5-aminolevulinate = porphobilinogen + 2 H2O + H(+) [RHEA:24064]

Not placed at a step:
Other members. Genes: hemE (A606_06225, S4XCN3)
